# Amino sugar and nucleotide sugar metabolism - Roseburia intestinalis XB6B4
KEGG pathway rix00520
Organism: Roseburia intestinalis XB6B4 (Prokaryotes > Bacteria > Clostridia > Roseburia)
Projected from a reference pathway through KEGG orthologs, so not all of it need apply to this organism.
Class: Metabolism > Glycan biosynthesis and metabolism

UDP-GlcNAc biosynthesis, prokaryotes, Fru-6P => UDP-GlcNAc (module M00909, complete in this genome):
1) D-Fructose 6-phosphate => D-Glucosamine 6-phosphate. L-Glutamine + D-Fructose 6-phosphate <=> L-Glutamate + D-Glucosamine 6-phosphate (R00768, EC 2.6.1.16). Catalysed by glutamine---fructose-6-phosphate transaminase (isomerizing): RO1_17860.
2) D-Glucosamine 6-phosphate <=> alpha-D-Glucosamine 1-phosphate. alpha-D-Glucosamine 1-phosphate <=> D-Glucosamine 6-phosphate (R02060, EC 5.4.2.10). Catalysed by phosphoglucosamine mutase: RO1_34690.
3) alpha-D-Glucosamine 1-phosphate => N-Acetyl-alpha-D-glucosamine 1-phosphate. Acetyl-CoA + alpha-D-Glucosamine 1-phosphate <=> CoA + N-Acetyl-alpha-D-glucosamine 1-phosphate (R05332, EC 2.3.1.157). Catalysed by glucosamine-1-phosphate N-acetyltransferase: RO1_13020.
4) N-Acetyl-alpha-D-glucosamine 1-phosphate => UDP-N-acetyl-alpha-D-glucosamine. UTP + N-Acetyl-alpha-D-glucosamine 1-phosphate <=> Diphosphate + UDP-N-acetyl-alpha-D-glucosamine (R00416, EC 2.7.7.23). Catalysed by UDP-N-acetylglucosamine pyrophosphorylase: RO1_36760.

UDP-Gal biosynthesis, Gal => UDP-Gal (module M00554, complete in this genome):
1) alpha-D-Galactose => alpha-D-Galactose 1-phosphate. ATP + alpha-D-Galactose <=> ADP + alpha-D-Galactose 1-phosphate (R01092, EC 2.7.1.6). Catalysed by galactokinase: RO1_26510.
2) alpha-D-Galactose 1-phosphate <=> UDP-alpha-D-galactose. UDP-glucose + alpha-D-Galactose 1-phosphate <=> D-Glucose 1-phosphate + UDP-alpha-D-galactose (R00955, EC 2.7.7.12). Catalysed by UDPglucose--hexose-1-phosphate uridylyltransferase: RO1_26520.

UDP-Galf biosynthesis, UDP-Glc => UDP-Galf (module M01004, complete in this genome):
1) UDP-glucose <=> UDP-alpha-D-galactose (R00291, EC 5.1.3.2). Catalysed by UDP-glucose 4-epimerase: RO1_34890, RO1_35320.
2) UDP-alpha-D-galactose <=> UDP-alpha-D-galactofuranose (R00505, EC 5.4.99.9). Catalysed by UDP-galactopyranose mutase: RO1_35420.

UDP-MurNAc biosynthesis, Fru-6P => UDP-MurNAc (module M00995, partly present):
1) D-Fructose 6-phosphate => D-Glucosamine 6-phosphate. Reaction R00768 (RO1_17860), as in step 1 of module M00909.
2) D-Glucosamine 6-phosphate <=> alpha-D-Glucosamine 1-phosphate. Reaction R02060 (RO1_34690), as in step 2 of module M00909.
3) alpha-D-Glucosamine 1-phosphate => N-Acetyl-alpha-D-glucosamine 1-phosphate. Reaction R05332 (RO1_13020), as in step 3 of module M00909.
4) N-Acetyl-alpha-D-glucosamine 1-phosphate => UDP-N-acetyl-alpha-D-glucosamine. Reaction R00416 (RO1_36760), as in step 4 of module M00909.
5) UDP-N-acetyl-alpha-D-glucosamine => UDP-N-acetyl-3-(1-carboxyvinyl)-D-glucosamine. Phosphoenolpyruvate + UDP-N-acetyl-alpha-D-glucosamine <=> UDP-N-acetyl-3-(1-carboxyvinyl)-D-glucosamine + Orthophosphate (R00660, EC 2.5.1.7). Catalysed by UDP-N-acetylglucosamine 1-carboxyvinyltransferase: RO1_36830.
6) UDP-N-acetyl-3-(1-carboxyvinyl)-D-glucosamine => UDP-N-acetylmuramate. UDP-N-acetylmuramate + NAD+ <=> UDP-N-acetyl-3-(1-carboxyvinyl)-D-glucosamine + NADH + H+ (R03191, EC 1.3.1.98). Catalysed by UDP-N-acetylmuramate dehydrogenase: RO1_24920. Alternatively: UDP-N-acetylmuramate + NADP+ <=> UDP-N-acetyl-3-(1-carboxyvinyl)-D-glucosamine + NADPH + H+ (R03192, EC 1.3.1.98). Catalysed by UDP-N-acetylmuramate dehydrogenase: RO1_24920.

UDP-Glc biosynthesis, Glc => UDP-Glc (module M00549, partly present):
1) alpha-D-Glucose => alpha-D-Glucose 6-phosphate. ATP + alpha-D-Glucose <=> ADP + alpha-D-Glucose 6-phosphate (R01786, EC 2.7.1.2). Catalysed by glucokinase: RO1_41270, RO1_41480.
2) alpha-D-Glucose 6-phosphate <=> D-Glucose 1-phosphate. D-Glucose 1-phosphate <=> alpha-D-Glucose 6-phosphate (R00959, EC 5.4.2.2). Catalysed by phosphoglucomutase: RO1_18010, RO1_37000.
3) D-Glucose 1-phosphate <=> UDP-glucose. Reaction R00289. No gene is listed for this step.

Further reactions:
  UDP-glucose => UDP-glucuronate. UDP-glucose + H2O + 2 NAD+ <=> UDP-glucuronate + 2 NADH + 2 H+ (R00286, EC 1.1.1.22). Catalysed by UDPglucose 6-dehydrogenase: RO1_20990.
  D-Mannose 1-phosphate <=> GDP-mannose. GTP + D-Mannose 1-phosphate <=> Diphosphate + GDP-mannose (R00885, EC 2.7.7.13). Catalysed by mannose-1-phosphate guanylyltransferase: RO1_20950.
  D-Glucosamine 6-phosphate => D-Fructose 6-phosphate. D-Glucosamine 6-phosphate + H2O <=> D-Fructose 6-phosphate + Ammonia (R00765, EC 3.5.99.6). Catalysed by glucosamine-6-phosphate deaminase: RO1_19430.
  N-Acetyl-D-mannosamine 6-phosphate <=> N-Acetyl-D-glucosamine 6-phosphate. N-Acetyl-D-glucosamine 6-phosphate <=> N-Acetyl-D-mannosamine 6-phosphate (R02087, EC 5.1.3.9). Catalysed by N-acylglucosamine-6-phosphate 2-epimerase: RO1_11910.
  N-Acetyl-D-glucosamine 6-phosphate => D-Glucosamine 6-phosphate. N-Acetyl-D-glucosamine 6-phosphate + H2O <=> D-Glucosamine 6-phosphate + Acetate (R02059, EC 3.5.1.25). Catalysed by N-acetylglucosamine-6-phosphate deacetylase: RO1_19450.
  N-Acetyl-D-glucosamine => N-Acetyl-D-glucosamine 6-phosphate. Protein N(pi)-phospho-L-histidine + N-Acetyl-D-glucosamine <=> Protein histidine + N-Acetyl-D-glucosamine 6-phosphate (R05199, EC 2.7.1.193). Catalysed by N-acetylglucosamine PTS system EIICBA or EIICB component: RO1_07600.
  Chitobiose => N-Acetyl-D-glucosamine. Chitobiose + H2O <=> 2 N-Acetyl-D-glucosamine (R00022, EC 3.2.1.52). Catalysed by beta-N-acetylhexosaminidase: RO1_03500, RO1_17480; hexosaminidase: RO1_41420.
  Chitobiose => N-Acetyl-D-glucosamine + N-Acetyl-alpha-D-glucosamine 1-phosphate. Chitobiose + Orthophosphate <=> N-Acetyl-D-glucosamine + N-Acetyl-alpha-D-glucosamine 1-phosphate (R09942, EC 2.4.1.280). Catalysed by N,N'-diacetylchitobiose phosphorylase: RO1_08790.
  alpha-D-Glucose 6-phosphate <=> beta-D-Fructose 6-phosphate (R02740, EC 5.3.1.9). Catalysed by glucose-6-phosphate isomerase: RO1_19460.
  alpha-D-Glucose 6-phosphate <=> D-Fructose 6-phosphate (R13199, EC 5.3.1.9). Catalysed by glucose-6-phosphate isomerase: RO1_19460.
  D-Glucose 1-phosphate <=> ADP-glucose. ATP + D-Glucose 1-phosphate <=> Diphosphate + ADP-glucose (R00948, EC 2.7.7.27). Catalysed by glucose-1-phosphate adenylyltransferase: RO1_36730, RO1_36740.
  D-Glucose 1-phosphate => dTDP-glucose. dTTP + D-Glucose 1-phosphate <=> Diphosphate + dTDP-glucose (R02328, EC 2.7.7.24). Catalysed by glucose-1-phosphate thymidylyltransferase: RO1_34760.
  1,4-beta-D-Xylan => D-Xylose. D-Xylose + 1,4-beta-D-Xylan <=> 1,4-beta-D-Xylan + H2O (R01433, EC 3.2.1.37). Catalysed by xylan 1,4-beta-xylosidase: RO1_13630, RO1_14860, RO1_26390, RO1_29910, RO1_30310.
  UDP-L-arabinose <=> UDP-L-arabinofuranose (R09009, EC 5.4.99.9). Catalysed by UDP-galactopyranose mutase: RO1_35420.
  Arabinan => L-Arabinose. Arabinan + H2O <=> Arabinan + L-Arabinose (R01762, EC 3.2.1.55). Catalysed by alpha-L-arabinofuranosidase: RO1_08620, RO1_29850, RO1_30060, RO1_30340, RO1_38050, RO1_38340.
  D-Fructose => D-Fructose 6-phosphate. ATP + D-Fructose <=> ADP + D-Fructose 6-phosphate (R00760, EC 2.7.1.4). Catalysed by fructokinase: RO1_31290.

Modules complete in this genome:
  UDP-Gal biosynthesis, Gal => UDP-Gal (M00554)
  UDP-GlcNAc biosynthesis, prokaryotes, Fru-6P => UDP-GlcNAc (M00909)
  UDP-Galf biosynthesis, UDP-Glc => UDP-Galf (M01004)
